N-acetylmuramate degradation in Rhizobacter terrae

Class: Amino-sugar metabolism. Proteins placed by automatic annotation (unreviewed entries).

Member: N-acetylmuramic acid 6-phosphate etherase (EC 4.2.1.126). Genes: murQ (DZC73_28520, A0A3N7HHE1)
  N-acetyl-D-muramate 6-phosphate + H2O = N-acetyl-D-glucosamine 6-phosphate + (R)-lactate [RHEA:26410]
